Disease: Radiation-Induced Neoplasms
Species: Mus musculus
Database: Rat Genome Database disease ontology annotations
Description: Tumors, cancer or other neoplasms produced by exposure to ionizing or non-ionizing radiation.
Identifier: DOID:9000277
Synonyms: Radiation Induced Cancer; Radiation-Induced Cancers; Radiation-Induced Neoplasm
Parent terms: is a disease of cellular proliferation; is a Radiation Injuries
Evidence codes: ISO sequence orthology

Genes annotated directly (2):
- Cebpa (CCAAT/enhancer binding protein alpha): ISO from CTD PMID:21346772
- Cd274 (CD274 antigen): ISO from CTD PMID:28736328
